Protein modification > phosphorylation > TKL protein kinase superfamily > LRR-VIII protein kinase families
Oryza sativa Kitaake, MapMan bin assignment (PLAZA 5.0)

Identifier: 18.4.1.8
Parent bin: Protein modification > phosphorylation > TKL protein kinase superfamily
Child terms with annotated genes: Protein modification > phosphorylation > TKL protein kinase superfamily > LRR-VIII protein kinase families > protein kinase (LRR-VIII-1) (9); Protein modification > phosphorylation > TKL protein kinase superfamily > LRR-VIII protein kinase families > protein kinase (LRR-VIII-2) (20)

Protein modification > phosphorylation > TKL protein kinase superfamily > LRR-VIII protein kinase families > protein kinase (LRR-VIII-1) (9):
OsKitaake12g070300, OsKitaake03g165200, OsKitaake05g107700, OsKitaake01g378600, OsKitaake05g212400, OsKitaake05g208600, OsKitaake01g480600, OsKitaake11g089100, OsKitaake01g377000

Protein modification > phosphorylation > TKL protein kinase superfamily > LRR-VIII protein kinase families > protein kinase (LRR-VIII-2) (20):
- OsKitaake04g066200
- OsKitaake04g261300
- OsKitaake04g261400
- OsKitaake04g261500
- OsKitaake04g261700
- OsKitaake04g262000
- OsKitaake05g088800
- OsKitaake05g089500
- OsKitaake05g089600
- OsKitaake05g089602
- OsKitaake05g089900
- OsKitaake05g090402
- OsKitaake05g095600
- OsKitaake08g064600
- OsKitaake08g064900
- OsKitaake08g065100
- OsKitaake08g065300
- OsKitaake08g065500
- OsKitaake08g065600
- OsKitaake08g065700
